One subsystem of EMBL GEMs Actinopolyspora xinjiangensis DSM 46732, a genome-scale metabolic model of Actinopolyspora xinjiangensis DSM 46732: 77 reactions and 57 genes.
The model file names no subsystems; reactions are grouped by the subsystem or pathway that their identifiers have in BiGG, VMH, KEGG or MetaCyc, so a group may be only a fragment of its pathway.

1. 2 Phosphoglycolate transport inout via proton symport
   H+ [extracellular space] + 2-Phosphoglycolate [extracellular space] ⇌ 2-Phosphoglycolate [cytosol] + H+ [cytosol]

2. 5 Methylthio D ribose transport inout via proton symport
   5-Methylthio-D-ribose [extracellular space] + H+ [extracellular space] ⇌ 5-Methylthio-D-ribose [cytosol] + H+ [cytosol]

3. L arabinitol transport via passive diffusion
   L Arabinitol [extracellular space] ⇌ L Arabinitol [cytosol]

4. ACYSBMNt
   Acetyl-cystine-bimane [cytosol] ⇌ Acetyl-cystine-bimane [extracellular space]

5. L asparagine reversible transport via proton symport
   L-Asparagine [extracellular space] + H+ [extracellular space] ⇌ L-Asparagine [cytosol] + H+ [cytosol]
   Genes: WP_092600887.1

6. Beta Alanine transport in via proton symport
   Beta-Alanine [extracellular space] + H+ [extracellular space] → Beta-Alanine [cytosol] + H+ [cytosol]
   Genes: WP_092603919.1

7. BMNt
   Bimane [cytosol] ⇌ Bimane [extracellular space]

8. Choline transport via ABC system
   ATP [cytosol] + H2O [cytosol] + Choline [extracellular space] → ADP [cytosol] + Choline [cytosol] + H+ [cytosol] + Phosphate [cytosol]
   Genes: WP_092601949.1 and WP_092601951.1 and WP_092602063.1 and WP_092602065.1

9. Cobalt (Co+2) transport via diffusion (extracellular to cytoplasm)
   Co2+ [cytosol] ⇌ Co2+ [extracellular space]
   Genes: WP_092602968.1

10. Cytidine transport in via proton symport
   Cytidine [extracellular space] + H+ [extracellular space] → Cytidine [cytosol] + H+ [cytosol]
   Genes: WP_092604206.1

11. D-alanine transport via proton symport
   D-Alanine [extracellular space] + H+ [extracellular space] ⇌ D-Alanine [cytosol] + H+ [cytosol]
   Genes: WP_092603919.1

12. Dipeptide transport via ABC system  cgly
   ATP [cytosol] + H2O [cytosol] + Cys-Gly [extracellular space] → ADP [cytosol] + Cys-Gly [cytosol] + H+ [cytosol] + Phosphate [cytosol]
   Genes: WP_092597950.1 and WP_092598420.1 and WP_092603943.1 and WP_092604185.1

13. D-serine transport via proton symport
   H+ [extracellular space] + D-Serine [extracellular space] ⇌ H+ [cytosol] + D-Serine [cytosol]
   Genes: WP_092603919.1

14. Iron (II) transport via ABC system
   ATP [cytosol] + H2O [cytosol] + Fe2+ [extracellular space] → ADP [cytosol] + Fe2+ [cytosol] + H+ [cytosol] + Phosphate [cytosol]
   Genes: WP_092601566.1 or WP_092604227.1

15. Iron (III) transport via ABC system, EC 3.6.3.30
   ATP [cytosol] + H2O [cytosol] + Fe3+ [extracellular space] → ADP [cytosol] + Fe3+ [cytosol] + H+ [cytosol] + Phosphate [cytosol]
   Genes: WP_092604227.1

16. D-fructose transport in via proton symport (periplasm)
   D-Fructose [periplasm] + H+ [periplasm] → D-Fructose [cytosol] + H+ [cytosol]
   Genes: WP_092601508.1

17. Fumarate reversible transport via symport
   Fumarate [extracellular space] + H+ [extracellular space] ⇌ Fumarate [cytosol] + H+ [cytosol]
   Genes: WP_092596145.1

18. D-galactose transport via ABC system, EC 3.6.3.17
   ATP [cytosol] + H2O [cytosol] + D-Galactose [extracellular space] → ADP [cytosol] + D-Galactose [cytosol] + H+ [cytosol] + Phosphate [cytosol]
   Genes: WP_092598869.1 and WP_092599765.1 and WP_092604050.1

19. D-glucose transport via ABC system, EC 3.6.3.17
   ATP [cytosol] + H2O [cytosol] + D-Glucose [extracellular space] → ADP [cytosol] + D-Glucose [cytosol] + H+ [cytosol] + Phosphate [cytosol]
   Genes: (WP_092598869.1 and WP_092599765.1 and WP_092604050.1) or (WP_092599412.1 and WP_092599716.1 and WP_092599722.1)

20. D gluconate transport via proton symport
   H+ [extracellular space] + D Gluconate [extracellular space] → H+ [cytosol] + D Gluconate [cytosol]
   Genes: WP_092604151.1

21. D-gluconate transport via proton symport, reversible
   D-Gluconate [extracellular space] + H+ [extracellular space] ⇌ D-Gluconate [cytosol] + H+ [cytosol]
   Genes: WP_092604151.1

22. D-glucose transport via PEP:Pyr PTS
   Phosphoenolpyruvate [cytosol] + D-Glucose [extracellular space] → D-Glucose 6-phosphate [cytosol] + Pyruvate [cytosol]
   Genes: WP_043574560.1 and WP_092600947.1

23. D-glucuronate transport via proton symport, reversible
   D-Glucuronate [extracellular space] + H+ [extracellular space] ⇌ D-Glucuronate [cytosol] + H+ [cytosol]

24. L-glutamine transport via ABC system, EC 3.6.3.21
   ATP [cytosol] + H2O [cytosol] + L-Glutamine [extracellular space] → ADP [cytosol] + L-Glutamine [cytosol] + H+ [cytosol] + Phosphate [cytosol]
   Genes: WP_092600675.1 and WP_092600677.1 and WP_092600679.1 and WP_092600681.1

25. L-glutamate transport via ABC system, EC 3.6.3.21
   ATP [cytosol] + H2O [cytosol] + L-Glutamate [extracellular space] → ADP [cytosol] + L-Glutamate [cytosol] + H+ [cytosol] + Phosphate [cytosol]
   Genes: WP_092600681.1 and WP_092602816.1

26. L glutamate transport via proton symport  reversible
   L-Glutamate [extracellular space] + H+ [extracellular space] ⇌ L-Glutamate [cytosol] + H+ [cytosol]
   Genes: WP_092596145.1

27. Glucan transport via ATP transporter
   ATP [cytosol] + H2O [cytosol] + Beta-1,3/1,4-glucan (Barley, n=6, Glc beta1->3,4 Glc) [extracellular space] → ADP [cytosol] + H+ [cytosol] + Phosphate [cytosol] + Beta-1,3/1,4-glucan (Barley, n=6, Glc beta1->3,4 Glc) [cytosol]

28. Glucan transport via ATP transporter
   ATP [cytosol] + H2O [cytosol] + Beta-1,3/1,4-glucan (Barley, n=4, Glc beta1->3,4 Glc) [extracellular space] → ADP [cytosol] + H+ [cytosol] + Phosphate [cytosol] + Beta-1,3/1,4-glucan (Barley, n=4, Glc beta1->3,4 Glc) [cytosol]

29. Glycine betaine transport via ABC system
   ATP [cytosol] + H2O [cytosol] + Glycine betaine [extracellular space] → ADP [cytosol] + Glycine betaine [cytosol] + H+ [cytosol] + Phosphate [cytosol]
   Genes: WP_092601949.1 and WP_092601951.1 and WP_092602063.1 and WP_092602065.1

30. Glycine betaine transport via proton symport, reversible
   Glycine betaine [extracellular space] + H+ [extracellular space] ⇌ Glycine betaine [cytosol] + H+ [cytosol]
   Genes: WP_092599035.1

31. Glycogen transport in
   Glycogen [extracellular space] → Glycogen [cytosol]

32. Glycerol transport via uniport (facilitated diffusion)
   Glycerol [extracellular space] → Glycerol [cytosol]
   Genes: WP_092596129.1

33. Hexanesulfonate transport via ABC system
   ATP [cytosol] + H2O [cytosol] + Hexanesulfonate [extracellular space] → ADP [cytosol] + H+ [cytosol] + Phosphate [cytosol] + Hexanesulfonate [cytosol]

34. L histidine reversible transport via proton symport
   H+ [extracellular space] + L-Histidine [extracellular space] ⇌ H+ [cytosol] + L-Histidine [cytosol]
   Genes: WP_092603919.1

35. Lactose transport via ABC system (import)
   ATP [cytosol] + H2O [cytosol] + Lactose [extracellular space] → ADP [cytosol] + H+ [cytosol] + Lactose [cytosol] + Phosphate [cytosol]
   Genes: WP_092599120.1 and WP_092599123.1 and WP_092599683.1

36. Laminoribiose transport via ABC-transporter
   ATP [cytosol] + H2O [cytosol] + Laminaribiose [extracellular space] → ADP [cytosol] + H+ [cytosol] + Phosphate [cytosol] + Laminaribiose [cytosol]
   Genes: WP_092598869.1 and WP_092599765.1 and WP_092604050.1

37. L lysine transport out via proton antiport reversible
   L-Lysine [cytosol] + H+ [extracellular space] → H+ [cytosol] + L-Lysine [extracellular space]
   Genes: WP_092600256.1

38. Malate HNa lactate antiporter
   L-Lactate [cytosol] + Sodium [cytosol] + 2 H+ [extracellular space] + L-Malate [extracellular space] → 2 H+ [cytosol] + L-Malate [cytosol] + L-Lactate [extracellular space] + Sodium [extracellular space]
   Genes: WP_092597715.1

39. L malate reversible transport via proton symport
   H+ [extracellular space] + L-Malate [extracellular space] ⇌ H+ [cytosol] + L-Malate [cytosol]
   Genes: WP_092596145.1

40. Maltose transport via ABC system, EC 3.6.3.19
   ATP [cytosol] + H2O [cytosol] + Maltose [extracellular space] → ADP [cytosol] + H+ [cytosol] + Maltose [cytosol] + Phosphate [cytosol]
   Genes: (WP_092598869.1 and WP_092599765.1 and WP_092604050.1) or (WP_092599412.1 and WP_092599716.1 and WP_092599722.1)

41. MALTHPabc
   ATP [cytosol] + H2O [cytosol] + Maltoheptaose [extracellular space] → ADP [cytosol] + H+ [cytosol] + Maltoheptaose [cytosol] + Phosphate [cytosol]
   Genes: WP_092599412.1 and WP_092599716.1 and WP_092599722.1

42. Maltotriose transport via ABC system, EC 3.6.3
   ATP [cytosol] + H2O [cytosol] + Maltotriose [extracellular space] → ADP [cytosol] + H+ [cytosol] + Maltotriose [cytosol] + Phosphate [cytosol]
   Genes: WP_092598869.1 and WP_092599765.1 and WP_092604050.1

43. Melibiose transport via ABC system (import)
   ATP [cytosol] + H2O [cytosol] + Melibiose [extracellular space] → ADP [cytosol] + H+ [cytosol] + Melibiose [cytosol] + Phosphate [cytosol]
   Genes: WP_092598869.1 and WP_092599765.1 and WP_092604050.1

44. L-methionine transport via ABC system
   ATP [cytosol] + H2O [cytosol] + L-Methionine [extracellular space] → ADP [cytosol] + H+ [cytosol] + L-Methionine [cytosol] + Phosphate [cytosol]
   Genes: WP_092597833.1 and WP_092597836.1 and WP_092597839.1

45. Magnesium transport in/out via permease (no H+)
   Magnesium [extracellular space] → Magnesium [cytosol]
   Genes: WP_092598499.1 or WP_092602968.1

46. Manganese transport via ABC system, EC 3.6.3.35
   ATP [cytosol] + H2O [cytosol] + Mn2+ [extracellular space] → ADP [cytosol] + H+ [cytosol] + Mn2+ [cytosol] + Phosphate [cytosol]
   Genes: WP_092597330.1 and WP_092599193.1 and WP_092599199.1

47. O-antigen unit (O5) translocase
   H+ [periplasm] + Undecaprenyl diphosphate galactose-rhamnose-mannose-abequose-acetyl [cytosol] → H+ [cytosol] + Undecaprenyl diphosphate galactose-rhamnose-mannose-abequose-acetyl [periplasm]

48. O-antigen unit (O5) translocase
   Undecaprenyl diphosphate galactose-rhamnose-mannose-abequose-acetyl [periplasm] → Undecaprenyl diphosphate galactose-rhamnose-mannose-abequose-acetyl [extracellular space]

49. Pdima translocase
   Phthiocerol dimycocerosate A (Mtb) [cytosol] → Phthiocerol dimycocerosate A (Mtb) [extracellular space]

50. L phenylalanine reversible transport via proton symport
   H+ [extracellular space] + L-Phenylalanine [extracellular space] ⇌ H+ [cytosol] + L-Phenylalanine [cytosol]
   Genes: WP_092603919.1

51. Phosphate transport via ABC system, EC 3.6.3.27
   ATP [cytosol] + H2O [cytosol] + Phosphate [extracellular space] → ADP [cytosol] + H+ [cytosol] + 2 Phosphate [cytosol]
   Genes: WP_092602633.1

52. L-proline transport via ABC system
   ATP [cytosol] + H2O [cytosol] + L-Proline [extracellular space] → ADP [cytosol] + H+ [cytosol] + Phosphate [cytosol] + L-Proline [cytosol]
   Genes: WP_092601949.1 and WP_092601951.1 and WP_092602063.1 and WP_092602065.1

53. D-ribose transport via ABC system, EC 3.6.3.17
   ATP [cytosol] + H2O [cytosol] + D-Ribose [extracellular space] → ADP [cytosol] + H+ [cytosol] + Phosphate [cytosol] + D-Ribose [cytosol]
   Genes: WP_092599412.1 and WP_092599716.1 and WP_092599722.1

54. L serine reversible transport via proton symport
   H+ [extracellular space] + L-Serine [extracellular space] ⇌ H+ [cytosol] + L-Serine [cytosol]
   Genes: WP_092603919.1

55. SKMt2
   H+ [extracellular space] + Shikimate [extracellular space] ⇌ H+ [cytosol] + Shikimate [cytosol]
   Genes: WP_092603477.1

56. Sulfate transport in via proton symport
   H+ [extracellular space] + Sulfate [extracellular space] → H+ [cytosol] + Sulfate [cytosol]
   Genes: WP_092599655.1

57. Taurine transport via ABC system, EC 3.6.3.36
   ATP [cytosol] + H2O [cytosol] + Taurine [extracellular space] → ADP [cytosol] + H+ [cytosol] + Phosphate [cytosol] + Taurine [cytosol]

58. Thymidine transport in via proton symport
   H+ [extracellular space] + Thymidine [extracellular space] → H+ [cytosol] + Thymidine [cytosol]
   Genes: WP_092604206.1

59. Thymine transport inout via proton symport
   H+ [extracellular space] + Thymine [extracellular space] ⇌ H+ [cytosol] + Thymine [cytosol]

60. L threonine reversible transport via proton symport
   H+ [extracellular space] + L-Threonine [extracellular space] ⇌ H+ [cytosol] + L-Threonine [cytosol]
   Genes: WP_092597324.1

61. Trehalose  transport via ABC system
   ATP [cytosol] + H2O [cytosol] + Trehalose [extracellular space] → ADP [cytosol] + H+ [cytosol] + Phosphate [cytosol] + Trehalose [cytosol]
   Genes: WP_092599412.1 and WP_092599716.1 and WP_092599722.1

62. Trehalose transport via PEP:Pyr PTS, EC 2.7.1.69
   Phosphoenolpyruvate [cytosol] + Trehalose [extracellular space] → Pyruvate [cytosol] + Alpha,alpha'-Trehalose 6-phosphate [cytosol]
   Genes: WP_092604586.1

63. L tryptophan reversible transport via proton symport
   H+ [extracellular space] + L-Tryptophan [extracellular space] ⇌ H+ [cytosol] + L-Tryptophan [cytosol]
   Genes: WP_092603919.1

64. L tyrosine reversible transport via proton symport
   H+ [extracellular space] + L-Tyrosine [extracellular space] ⇌ H+ [cytosol] + L-Tyrosine [cytosol]
   Genes: WP_092603919.1

65. Uracil transport in via proton symport
   H+ [extracellular space] + Uracil [extracellular space] → H+ [cytosol] + Uracil [cytosol]
   Genes: WP_092600101.1

66. Urate permease
   H+ [extracellular space] + Urate [extracellular space] ⇌ H+ [cytosol] + Urate [cytosol]
   Genes: WP_092598335.1

67. Xanthine transport in via proton symport
   H+ [extracellular space] + Xanthine [extracellular space] → H+ [cytosol] + Xanthine [cytosol]
   Genes: WP_092598335.1

68. Xylotriose ABC transport
   ATP [cytosol] + H2O [cytosol] + Xylotriose [extracellular space] → ADP [cytosol] + H+ [cytosol] + Phosphate [cytosol] + Xylotriose [cytosol]

69. D-xylose transport via ABC system
   ATP [cytosol] + H2O [cytosol] + D-Xylose [extracellular space] → ADP [cytosol] + H+ [cytosol] + Phosphate [cytosol] + D-Xylose [cytosol]
   Genes: WP_092599412.1 and WP_092599716.1 and WP_092599722.1

70. Xylobiose ABC transport
   ATP [cytosol] + H2O [cytosol] + Xylobiose [extracellular space] → ADP [cytosol] + H+ [cytosol] + Phosphate [cytosol] + Xylobiose [cytosol]

71. Copper transport via ABC system, EC 3.6.3.4
   ATP [cytosol] + H2O [cytosol] + Cu2+ [extracellular space] → ADP [cytosol] + Cu2+ [cytosol] + H+ [cytosol] + Phosphate [cytosol]
   Genes: WP_092596615.1

72. Copper export via ATPase, EC 3.6.3.4
   ATP [cytosol] + Cu2+ [cytosol] + H2O [cytosol] → ADP [cytosol] + H+ [cytosol] + Phosphate [cytosol] + Cu2+ [extracellular space]
   Genes: WP_092596615.1 or WP_092599446.1 or WP_092599458.1

73. Formate transport in via proton symport
   Formate [extracellular space] + H+ [extracellular space] → Formate [cytosol] + H+ [cytosol]
   Genes: WP_092598948.1

74. Formate transport via diffusion
   Formate [cytosol] → Formate [extracellular space]
   Genes: WP_092598948.1

75. NAKtr
   Potassium [cytosol] + Sodium [extracellular space] → Sodium [cytosol] + Potassium [extracellular space]
   Genes: WP_092604260.1

76. Zinc transport out via antiport
   Zinc [cytosol] + H+ [extracellular space] + Potassium [extracellular space] → H+ [cytosol] + Potassium [cytosol] + Zinc [extracellular space]
   Genes: WP_092602019.1

77. Zinc transport via ABC system, EC 3.6.3.5
   ATP [cytosol] + H2O [cytosol] + Zinc [extracellular space] → ADP [cytosol] + H+ [cytosol] + Phosphate [cytosol] + Zinc [cytosol]
   Genes: WP_092597330.1 and WP_092599193.1 and WP_092599199.1

Subsystem: Transport